Pantoea.stewartii_3_model (LanCong07/maize): Transport, extracellular
Organism: Pantoea stewartii
11 reactions and 1 gene.
The model file names no subsystems; reactions are grouped by the subsystem or pathway that their identifiers have in BiGG, VMH, KEGG or MetaCyc, so a group may be only a fragment of its pathway.

1. CO2 transporter via diffusion (CO2t)
   CO2 [extracellular space] <=> CO2 [cytosol]
   Genes: none (spontaneous)

2. L cysteine reversible transport via proton symport (CYSt2r)
   L-Cysteine [extracellular space] + H+ [extracellular space] => L-Cysteine [cytosol] + H+ [cytosol]

3. H2O transport via diffusion (H2Ot)
   H2O [extracellular space] <=> H2O [cytosol]
   Genes: none (spontaneous)

4. Putrescine/ornithine antiporter (PTRCORNt7)
   Ornithine [cytosol] + Putrescine [extracellular space] <=> Ornithine [extracellular space] + Putrescine [cytosol]

5. Pyruvate transport in via proton symport (PYRt2)
   H+ [extracellular space] + Pyruvate [extracellular space] => H+ [cytosol] + Pyruvate [cytosol]
   Genes: bin2_SPAdes_re_assembly_contigs_fa_18

Boundary reactions, extracellular space, both ways: Glycolaldehyde; L-Glutamine; Hypoxanthine; L-Lysine; O2; Protoheme.